Bacterial secretion system - Suicoccus acidiformans
KEGG pathway abae03070
Organism: Suicoccus acidiformans (Prokaryotes > Bacteria > Bacilli > Suicoccus)
Derived from the reference map by orthology, which does not show that the pathway is active here.
Class: Environmental Information Processing > Membrane transport

[Genes]
- CL176_11950: preprotein translocase subunit SecE [K03073]
- CL176_03510: preprotein translocase subunit SecG [K03075]
- CL176_11110: preprotein translocase subunit SecY [K03076]
- yajC (CL176_07775): preprotein translocase subunit YajC [K03210]
- CL176_07660: preprotein translocase YidC [K03217]
- CL176_00035: hypothetical protein [K03217]
- CL176_11520: preprotein translocase subunit SecA [K03070; EC 7.4.2.8]
- CL176_04985: signal recognition particle-docking protein FtsY [K03110]
- CL176_06655: signal recognition particle protein [K03106; EC 3.6.5.4]
- CL176_10300: conjugal transfer protein TraG [K03205; EC 7.4.2.8]
